One subsystem of Gemmobacter-aquarius (paromita98/RECONSTRUCTION-OF-GENOME-SCALE-METABOLIC-MODEL), a genome-scale metabolic model of Paragemmobacter aquarius: 17 reactions.

1. Acyl-CoA:2-acyl-sn-glycerol-3-phosphate O-acyltransferase, EC 2.3.1.51
   Acyl-CoA + 2-Acyl-sn-glycerol 3-phosphate => H+ + CoA + 1,2-diacyl-sn-glycerol 3-phosphate  (cytosol)
   KEGG R02242; MetaNetX MNXR107401

2. 1-tetradecanoyl-sn-glycerol 3-phosphate O-acyltransferase (n-C12:0), EC 2.3.1.51
   H+ + Dodecanoyl-ACP + 1-dodecanoyl-sn-glycerol 3-phosphate => ACP + 1,2-didodecanoyl-sn-glycerol 3-phosphate  (cytosol)

3. 1-tetradecanoyl-sn-glycerol 3-phosphate O-acyltransferase (n-C14:0), EC 2.3.1.51
   H+ + Myristoyl-ACP + 1-tetradecanoyl-sn-glycerol 3-phosphate <=> ACP + 1,2-ditetradecanoyl-sn-glycerol 3-phosphate  (cytosol)
   MetaNetX MNXR120588

4. 1-tetradec-7-enoyl-sn-glycerol 3-phosphate O-acyltransferase (n-C14:1), EC 2.3.1.51
   Tetradecenoyl-ACP + 1-tetradec-7-enoyl-sn-glycerol 3-phosphate => ACP + 1,2-ditetradec-7-enoyl-sn-glycerol 3-phosphate  (cytosol)

5. 1-hexadecanoyl-sn-glycerol 3-phosphate O-acyltransferase (n-C16:0), EC 2.3.1.51
   Palmitoyl-ACP + 1-hexadecanoyl-sn-glycerol 3-phosphate => ACP + 1,2-dihexadecanoyl-sn-glycerol 3-phosphate  (cytosol)

6. 1-hexadec-7-enoyl-sn-glycerol 3-phosphate O-acyltransferase (n-C16:1), EC 2.3.1.51
   Hexadecenoyl-ACP + 1-hexadec-9-enoyl-sn-glycerol 3-phosphate => ACP + 1,2-dihexadec-9-enoyl-sn-glycerol 3-phosphate  (cytosol)

7. 1-octadecanoyl-sn-glycerol 3-phosphate O-acyltransferase (n-C18:0), EC 2.3.1.51
   H+ + Octadecanoyl-ACP + 1-octadecanoyl-sn-glycerol 3-phosphate => ACP + 1,2-dioctadecanoyl-sn-glycerol 3-phosphate  (cytosol)

8. 1-octadec-7-enoyl-sn-glycerol 3-phosphate O-acyltransferase (n-C18:1), EC 2.3.1.51
   Octadecenoyl-ACP + 1-octadec-11-enoyl-sn-glycerol 3-phosphate => ACP + 1,2-dioctadec-11-enoyl-sn-glycerol 3-phosphate  (cytosol)

9. palmitoyl-1-acylglycerol-3-phosphate O-acyltransferase, EC 2.3.1.51
   Palmitoyl-CoA + 1-hexadecanoyl-sn-glycerol 3-phosphate => CoA + 1,2-dihexadecanoyl-sn-glycerol 3-phosphate  (cytosol)

10. myristoyl-1-acylglycerol-3-phosphate O-acyltransferase, EC 2.3.1.51
   H+ + Myristoyl-CoA + 1-tetradecanoyl-sn-glycerol 3-phosphate => CoA + 1,2-ditetradecanoyl-sn-glycerol 3-phosphate  (cytosol)
   MetaNetX MNXR120587

11. stearoyl-1-acylglycerol-3-phosphate O-acyltransferase, EC 2.3.1.51
   H+ + strcoa + 1-octadecanoyl-sn-glycerol 3-phosphate => CoA + 1,2-dioctadecanoyl-sn-glycerol 3-phosphate  (cytosol)

12. isoheptadecanoyl-1-acylglycerol-3-phosphate O-acyltransferase, EC 2.3.1.51
   fa11coa + 1-isoheptadecanoyl-sn-glycerol 3-phosphate => H+ + CoA + 1,2-diisoheptadecanoyl-sn-glycerol 3-phosphate  (cytosol)

13. anteisoheptadecanoyl-1-acylglycerol-3-phosphate O-acyltransferase, EC 2.3.1.51
   fa12coa + 1-anteisoheptadecanoyl-sn-glycerol 3-phosphate => H+ + CoA + 1,2-dianteisoheptadecanoyl-sn-glycerol 3-phosphate  (cytosol)

14. isotetradecanoyl-1-acylglycerol-3-phosphate O-acyltransferase, EC 2.3.1.51
   fa1coa + 1-isotetradecanoyl-sn-glycerol 3-phosphate => H+ + CoA + 1,2-diisotetradecanoyl-sn-glycerol 3-phosphate  (cytosol)

15. isopentadecanoyl-1-acylglycerol-3-phosphate O-acyltransferase, EC 2.3.1.51
   fa3coa + 1-isopentadecanoyl-sn-glycerol 3-phosphate => H+ + CoA + 1,2-diisopentadecanoyl-sn-glycerol 3-phosphate  (cytosol)

16. anteisopentadecanoyl-1-acylglycerol-3-phosphate O-acyltransferase, EC 2.3.1.51
   fa4coa + 1-anteisopentadecanoyl-sn-glycerol 3-phosphate => H+ + CoA + 1,2-dianteisopentadecanoyl-sn-glycerol 3-phosphate  (cytosol)

17. isohexadecanoyl-1-acylglycerol-3-phosphate O-acyltransferase, EC 2.3.1.51
   fa6coa + 1-isohexadecanoyl-sn-glycerol 3-phosphate => H+ + CoA + 1,2-diisohexadecanoyl-sn-glycerol 3-phosphate  (cytosol)

Subsystem: anandamide biosynthesis II